Organism: Photobacterium jeanii. Proteins placed by automatic annotation (unreviewed entries).

Sub-pathway: L-tryptophan from chorismate
Step 1 of 5: anthranilate synthase (EC 4.1.3.27). Genes: A3K86_05405 (A0A178KM55)
  chorismate + L-glutamine = anthranilate + pyruvate + L-glutamate + H(+) [RHEA:21732]
Step 2 of 5: anthranilate phosphoribosyltransferase (EC 2.4.2.18). Genes: trpD (A3K86_05415, A0A178KNT2)
  N-(5-phospho-beta-D-ribosyl)anthranilate + diphosphate = 5-phospho-alpha-D-ribose 1-diphosphate + anthranilate [RHEA:11768]
Step 4 of 5: indole-3-glycerol-phosphate synthase (EC 4.1.1.48); phosphoribosylanthranilate isomerase (EC 5.3.1.24). Genes: trpF (A3K86_05420, A0A178KNK5)
  1-(2-carboxyphenylamino)-1-deoxy-D-ribulose 5-phosphate + H(+) = (1S,2R)-1-C-(indol-3-yl)glycerol 3-phosphate + CO2 + H2O [RHEA:23476]
  N-(5-phospho-beta-D-ribosyl)anthranilate = 1-(2-carboxyphenylamino)-1-deoxy-D-ribulose 5-phosphate [RHEA:21540]
Step 5 of 5: tryptophan synthase (EC 4.2.1.20). Genes: trpA (A3K86_05430, A0A178KMH8), trpB (A3K86_05425, A0A178KMX2)
  (1S,2R)-1-C-(indol-3-yl)glycerol 3-phosphate + L-serine = D-glyceraldehyde 3-phosphate + L-tryptophan + H2O [RHEA:10532]

Pathway: L-tryptophan biosynthesis (amino-acid biosynthesis) in Photobacterium jeanii.
